L-leucine biosynthesis in Acinetobacter vivianii

Class: Amino-acid biosynthesis. Proteins placed by automatic annotation (unreviewed entries).

Sub-pathway: L-leucine from 3-methyl-2-oxobutanoate
Step 1 of 4: 2-isopropylmalate synthase (EC 2.3.3.13). Genes: leuA (F892_03269, N9Q1H8)
  3-methyl-2-oxobutanoate + acetyl-CoA + H2O = (2S)-2-isopropylmalate + CoA + H(+) [RHEA:21524]
Step 2 of 4: 3-isopropylmalate dehydratase (EC 4.2.1.33). Genes: leuD (F892_00269, N9NR49), leuC (F892_00270, N9QB66)
  (2R,3S)-3-isopropylmalate = (2S)-2-isopropylmalate [RHEA:32287]
Step 3 of 4: 3-isopropylmalate dehydrogenase (EC 1.1.1.85). Genes: leuB (F892_00267, N9Q9Q4)
  (2R,3S)-3-isopropylmalate + NAD(+) = 4-methyl-2-oxopentanoate + CO2 + NADH [RHEA:32271]
Step 4 of 4: branched-chain-amino-acid transaminase (EC 2.6.1.42). Genes: ilvE (F892_03153, N8V1W7)
  L-leucine + 2-oxoglutarate = 4-methyl-2-oxopentanoate + L-glutamate [RHEA:18321]
  L-valine + 2-oxoglutarate = 3-methyl-2-oxobutanoate + L-glutamate [RHEA:24813]
  L-isoleucine + 2-oxoglutarate = (S)-3-methyl-2-oxopentanoate + L-glutamate [RHEA:24801]
